Organism: Oryza sativa Kitaake
Source: MapMan bin assignment (PLAZA 5.0)

Group-II intron (15):
OsKitaake01g022400 OsKitaake01g151000 OsKitaake01g179000 OsKitaake01g288500 OsKitaake01g372000 OsKitaake02g213000 OsKitaake02g327400 OsKitaake03g399100 OsKitaake05g155900 OsKitaake05g251500 OsKitaake05g269900 OsKitaake07g181800 OsKitaake08g129300 OsKitaake08g175100 OsKitaake08g215700

Factor (1):
OsKitaake04g158700

Factor (1):
OsKitaake11g182600

Factor (1):
OsKitaake02g300300

Factor (1):
OsKitaake03g418100

Factor (1):
OsKitaake02g147500

MapMan bin: RNA processing > organelle machinery > pre-mRNA splicing > plastidial RNA splicing
Identifier: 16.11.4.1
Parent bin: RNA processing > organelle machinery > pre-mRNA splicing
Child terms with annotated genes: RNA processing > organelle machinery > pre-mRNA splicing > plastidial RNA splicing > group-II intron splicing (15); RNA processing > organelle machinery > pre-mRNA splicing > plastidial RNA splicing > splicing factor (CFM2) (1); RNA processing > organelle machinery > pre-mRNA splicing > plastidial RNA splicing > splicing factor (CFM3) (1); RNA processing > organelle machinery > pre-mRNA splicing > plastidial RNA splicing > splicing factor (OTP51) (1); RNA processing > organelle machinery > pre-mRNA splicing > plastidial RNA splicing > splicing factor (OTP70) (1); RNA processing > organelle machinery > pre-mRNA splicing > plastidial RNA splicing > splicing factor (HPE1) (1)
